# ABC transporters - Fischerella sp. NIES-3754
KEGG pathway fis02010
Organism: Fischerella sp. NIES-3754 (Prokaryotes > Bacteria > Cyanobacteriota > Fischerella)
Genes are placed on KEGG's reference pathway by orthology. The organism may not use every step.
Class: Environmental Information Processing > Membrane transport

[Interactions and regulation (reference wiring, genes placed by orthology)]
* Sulfate/Thiosulfate is linked to the complex of FIS3754_13420 [cysA] + FIS3754_22500 [cysW] + FIS3754_22510 [cysU] (relation type not given).
* Orthophosphate is linked to the complex of FIS3754_19050 [pstB]/FIS3754_31870 [pstB]/FIS3754_44860 [pstB] + FIS3754_19060 [pstA]/FIS3754_44850 [pstA] + FIS3754_19070 [pstC]/FIS3754_44840 [pstC] + FIS3754_00440 [pstS] group (FIS3754_00440 [pstS], FIS3754_19080 [pstS], FIS3754_24250 [pstS], FIS3754_34050 [pstS], FIS3754_44830 [pstS], FIS3754_44950 [pstS]) (relation type not given).
* HCO3- is linked to the complex of FIS3754_24760 [cmpD] + FIS3754_24770 [cmpC] + FIS3754_24780 [cmpB] + FIS3754_24790 [cmpA] (relation type not given).
* Nitrate/Nitrite/Cyanate is linked to the complex of FIS3754_25670 [nrtD] + FIS3754_21590 [nrtC]/FIS3754_25680 [nrtC] + FIS3754_21600 [nrtB]/FIS3754_25690 [nrtB] + FIS3754_21580 [nrtA]/FIS3754_25700 [nrtA] (relation type not given).
* Orthophosphoric monoester is linked to the complex of FIS3754_09740 [phnC]/FIS3754_31310 [phnC] + FIS3754_09750 [phnE]/FIS3754_31300 [phnE] + FIS3754_09730 [phnD]/FIS3754_31330 [phnD] (relation type not given).
* Lipopolysaccharide is linked to the complex of FIS3754_11430 [wzt] group (FIS3754_11430 [wzt], FIS3754_16880 [wzt], FIS3754_20780 [wzt], FIS3754_22260 [wzt], FIS3754_41890 [wzt]) + FIS3754_11440 [wzm] group (FIS3754_11440 [wzm], FIS3754_16870 [wzm], FIS3754_20770 [wzm], FIS3754_41900 [wzm]) (relation type not given).
* Spermidine/Putrescine is linked to the complex of FIS3754_02390 [potA] + FIS3754_02410 [potB] + FIS3754_15430 [potC] + FIS3754_02400 [potD] (relation type not given).
* Molybdate is linked to the complex of FIS3754_19130 [modC] + FIS3754_19120 [modB] + FIS3754_19110 [modA] (relation type not given).
* L-Amino acid is linked to the complex of FIS3754_38760 [aapP] + FIS3754_38770 [aapM] + FIS3754_38780 [aapQ] + FIS3754_38790 [aapJ] (relation type not given).
* Lipopolysaccharide is linked to the complex of FIS3754_39060 [lptB] + FIS3754_39050 [lptG] (relation type not given).
* Maltose/Maltodextrin is linked to FIS3754_37760 [msmX]/FIS3754_42650 [msmX]/FIS3754_49190 [msmX] (relation type not given).
* Galactose oligosaccharide/Cyclomaltodextrin/Maltodextrin is linked to FIS3754_37760 [msmX]/FIS3754_42650 [msmX]/FIS3754_49190 [msmX] (relation type not given).
* L-Valine/L-Leucine/L-Isoleucine is linked to the complex of FIS3754_48040 [livF] + FIS3754_48020 [livG] + FIS3754_48010 [livM] + FIS3754_47990 [livH] + FIS3754_47980 [livK] (relation type not given).
* Melibiose/Raffinose/Isomaltotriose is linked to FIS3754_37760 [msmX]/FIS3754_42650 [msmX]/FIS3754_49190 [msmX] (relation type not given).
* Mannitol/D-Sorbitol is linked to FIS3754_37760 [msmX]/FIS3754_42650 [msmX]/FIS3754_49190 [msmX] (relation type not given).
* Glycine/L-Alanine/L-Glutamine is linked to the complex of FIS3754_25910 [natE] + FIS3754_00740 [natA] + FIS3754_18650 [natD] + FIS3754_00750 [natC] + FIS3754_40500 [natB] (relation type not given).
* Urea is linked to the complex of FIS3754_39670 [urtE] + FIS3754_39680 [urtD] + FIS3754_39690 [urtC] + FIS3754_39700 [urtB] + FIS3754_39710 [urtA] (relation type not given).
* Sucrose/Maltose/alpha,alpha-Trehalose is linked to FIS3754_37760 [msmX]/FIS3754_42650 [msmX]/FIS3754_49190 [msmX] (relation type not given).
* alpha,alpha-Trehalose/Maltose is linked to the complex of FIS3754_49200 [thuG] + FIS3754_06230 [thuF] + FIS3754_06220 [thuE] (relation type not given).
* Cellobiose is linked to FIS3754_37760 [msmX]/FIS3754_42650 [msmX]/FIS3754_49190 [msmX] (relation type not given).
* Chitobiose is linked to the complex of FIS3754_14670 [chiG] + FIS3754_00970 [chiF] + FIS3754_32400 [chiE] (relation type not given).
* alpha-1,5-L-Arabinobiose/alpha-1,5-L-Arabinotriose/alpha-1,5-L-Arabinotetraose is linked to FIS3754_37760 [msmX]/FIS3754_42650 [msmX]/FIS3754_49190 [msmX] (relation type not given).
* Chitobiose is linked to FIS3754_37760 [msmX]/FIS3754_42650 [msmX]/FIS3754_49190 [msmX] (relation type not given).
* Phospholipid is linked to the complex of FIS3754_13460 [mlaF] + FIS3754_34090 [mlaE] + FIS3754_13450 [mlaD] (relation type not given).
* D-Glucose/D-Mannose is linked to FIS3754_37760 [msmX]/FIS3754_42650 [msmX]/FIS3754_49190 [msmX] (relation type not given).
* Adenosine/Inosine/Uridine is linked to the complex of FIS3754_38320 [bmpA] + FIS3754_38260 [nupC] + FIS3754_38280 [nupA] + FIS3754_38270 [nupB] (relation type not given).
* Zinc cation is linked to the complex of FIS3754_43730 [znuC] + FIS3754_43710 [znuB] + FIS3754_43740 [znuA] (relation type not given).
* Cobalt ion is linked to the complex of FIS3754_40270 [cbiQ]/FIS3754_40300 [cbiQ] + FIS3754_40240 [cbiM]/FIS3754_40290 [cbiM] + FIS3754_32170 [cbiO]/FIS3754_40280 [cbiO] + FIS3754_40260 [cbiN] (relation type not given).
* Nickel is linked to the complex of FIS3754_40270 [cbiQ]/FIS3754_40300 [cbiQ] + FIS3754_40240 [cbiM]/FIS3754_40290 [cbiM] + FIS3754_32170 [cbiO]/FIS3754_40280 [cbiO] (relation type not given).
* Biotin is linked to FIS3754_31890 [bioY] (relation type not given).
* Biotin is linked to the complex of FIS3754_20960 [ecfT] + FIS3754_15770 [ecfA1] + FIS3754_31890 [bioY] + FIS3754_12910 [ecfA2] (relation type not given).

[Genes]
* FIS3754_22520: sulfate-binding protein SbpA [K23163]
* FIS3754_22510: Sulfate ABC transporter, permease protein CysT [K02046]
* FIS3754_22500: sulfate ABC transporter inner membrane subunit [K02047]
* FIS3754_13420: sulfate ABC transporter, ATPase subunit [K02045; EC 7.3.2.3]
* FIS3754_21580: Twin-arginine translocation pathway signal [K15576]
* FIS3754_25700: nitrate transport nitrate-binding protein NrtA [K15576]
* FIS3754_21600: Nitrate transport permease [K15577]
* FIS3754_25690: Nitrate transport permease [K15577]
* FIS3754_21590: Nitrate transport ATP-binding subunits C and D [K15578; EC 7.3.2.4]
* FIS3754_25680: nitrate transport ATP-binding protein NrtC [K15578; EC 7.3.2.4]
* FIS3754_25670: Nitrate transport ATP-binding subunits C and D [K15579]
* FIS3754_24790: bicarbonate transport system substrate-binding protein [K11950]
* FIS3754_24780: Nitrate transport permease [K11951]
* FIS3754_24770: Nitrate transport ATP-binding subunits C and D [K11952; EC 7.3.2.-]
* FIS3754_24760: nitrate ABC transporter, ATPase subunits C and D [K11953; EC 7.3.2.-]
* FIS3754_19110: molybdenum ABC transporter, periplasmic molybdate-binding protein [K02020]
* FIS3754_19120: molybdate ABC transporter, inner membrane subunit [K02018]
* FIS3754_19130: Fe(3+)-transporting ATPase [K02017; EC 7.3.2.5]
* FIS3754_02400: extracellular solute-binding protein family 1 [K11069]
* FIS3754_15430: binding-protein-dependent transport systems inner membrane component [K11070]
* FIS3754_02410: binding-protein-dependent transport systems inner membrane component [K11071]
* FIS3754_02390: spermidine/putrescine ABC transporter ATPase subunit [K11072; EC 7.6.2.11]
* FIS3754_37760: ABC transporter related [K10112; EC 7.5.2.-]
* FIS3754_42650: ABC transporter related [K10112; EC 7.5.2.-]
* FIS3754_49190: sugar ABC transporter, ATP-binding protein [K10112; EC 7.5.2.-]
* FIS3754_06220: extracellular solute-binding protein family 1 [K10236]
* FIS3754_06230: sugar ABC transporter permease [K10237]
* FIS3754_49200: ABC-type transporter, integral membrane subunit [K10238]
* FIS3754_32400: ABC transporter, periplasmic sugar-binding protein [K17244]
* FIS3754_00970: sugar ABC transporter, permease protein [K17245]
* FIS3754_14670: binding-protein-dependent transport systems inner membrane component [K17246]
* FIS3754_13450: hypothetical protein [K02067]
* FIS3754_34090: hypothetical protein [K02066]
* FIS3754_13460: ABC transporter-like protein [K02065]
* FIS3754_38320: basic membrane lipoprotein [K07335]
* FIS3754_38270: putative permease protein of sugar ABC transporter [K23535]
* FIS3754_38260: putative permease protein of sugar ABC transporter [K23536]
* FIS3754_38280: putative ATP-binding protein of sugar ABC transporter [K23537]
* FIS3754_00440: periplasmic phosphate-binding protein of phosphate ABC transporter [K02040]
* FIS3754_19080: phosphate ABC transporter, periplasmic phosphate-binding protein [K02040]
* FIS3754_24250: phosphate transport system substrate-binding protein [K02040]
* FIS3754_34050: periplasmic phosphate-binding protein of phosphate ABC transporter [K02040]
* FIS3754_44830: phosphate ABC transporter, periplasmic phosphate-binding protein [K02040]
* FIS3754_44950: hypothetical protein [K02040]
* FIS3754_19070: phosphate ABC transporter [K02037]
* FIS3754_44840: phosphate ABC transporter, inner membrane subunit PstC [K02037]
* FIS3754_19060: phosphate ABC transporter, permease protein [K02038]
* FIS3754_44850: phosphate ABC transporter, inner membrane subunit PstA [K02038]
* FIS3754_19050: phosphate ABC transporter, ATPase subunit [K02036; EC 7.3.2.1]
* FIS3754_31870: phosphate ABC transporter, ATP-binding protein [K02036; EC 7.3.2.1]
* FIS3754_44860: phosphate ABC transporter, ATPase subunit [K02036; EC 7.3.2.1]
* FIS3754_09730: phosphonate ABC transporter [K02044]
* FIS3754_31330: ABC-type phosphate/phosphonate transport system periplasmic component [K02044]
* FIS3754_09750: phosphonate ABC transport permease protein PhnE [K02042]
* FIS3754_31300: putative phosphonate ABC transporter [K02042]
* FIS3754_09740: phosphonate ABC transport ATP-binding component [K02041; EC 7.3.2.2]
* FIS3754_31310: phosphonate ABC transporter, ATP-binding protein PhnC [K02041; EC 7.3.2.2]
* FIS3754_38790: extracellular solute-binding protein, family 3 [K09969]
* FIS3754_38780: polar amino acid ABC transporter inner membrane subunit [K09970]
* FIS3754_38770: polar amino acid ABC transporter inner membrane subunit [K09971]
* FIS3754_38760: ABC transporter-like protein protein [K09972; EC 7.4.2.1]
* FIS3754_47980: extracellular ligand-binding receptor [K01999]
* FIS3754_47990: inner-membrane translocator [K01997]
* FIS3754_48010: branched-chain amino acid ABC transporter, permease protein [K01998]
* FIS3754_48020: branched-chain amino acid ABC transporter, ATP-binding protein [K01995]
* FIS3754_48040: ABC transporter related [K01996]
* FIS3754_40500: putative periplasmic branched chain amino acid binding protein [K11954]
* FIS3754_00750: inner-membrane translocator [K11955]
* FIS3754_18650: inner-membrane translocator [K11956]
* FIS3754_00740: ABC transporter related [K11957]
* FIS3754_25910: ABC transporter related [K11958]
* FIS3754_39710: extracellular ligand-binding receptor [K11959]
* FIS3754_39700: urea ABC transporter, inner-membrane subunit UrtB [K11960]
* FIS3754_39690: ABC transporter, permease protein [K11961]
* FIS3754_39680: ABC transporter, ATP-binding protein [K11962]
* FIS3754_39670: urea ABC transporter, ATPase subunit UrtE [K11963]
* FIS3754_43740: periplasmic solute binding protein [K09815]
* FIS3754_43710: ABC-3 protein [K09816]
* FIS3754_43730: ABC transporter related [K09817; EC 7.2.2.20]
* FIS3754_40260: cobalt transport protein CbiN [K02009]
* FIS3754_40240: cobalt transport protein CbiM [K02007]
* FIS3754_40290: cobalamin (vitamin B12) biosynthesis CbiM protein [K02007]
* FIS3754_40270: cobalt transport protein CbiQ [K02008]
* FIS3754_40300: cobalt transport protein [K02008]
* FIS3754_32170: ABC transporter related [K02006]
* FIS3754_40280: cobalt transport protein ATP-binding subunit [K02006]
* FIS3754_31890: BioY protein [K03523]
* FIS3754_20960: hypothetical protein [K16785]
* FIS3754_15770: ABC transporter related [K16786; EC 7.-.-.-]
* FIS3754_12910: ABC transporter related [K16787; EC 7.-.-.-]
* FIS3754_11440: ABC-2 type transporter [K09690]
* FIS3754_16870: ABC transporter permease protein [K09690]
* FIS3754_20770: ABC transporter permease protein [K09690]
* FIS3754_41900: ABC-2 type transporter [K09690]
* FIS3754_11430: ABC transporter related [K09691; EC 7.5.2.14]
* FIS3754_16880: ABC transporter related [K09691; EC 7.5.2.14]
* FIS3754_20780: ABC transporter ATP binding subunit [K09691; EC 7.5.2.14]
* FIS3754_22260: ABC transporter related [K09691; EC 7.5.2.14]
* FIS3754_41890: ATPase [K09691; EC 7.5.2.14]
* FIS3754_39050: permease YjgP/YjgQ family protein [K11720]
* FIS3754_39060: ABC transporter-like protein [K06861; EC 7.5.2.5]
* FIS3754_44040: cell-division protein [K09811]
* FIS3754_45630: cell division ATP-binding protein FtsE [K09812]
* FIS3754_05020: ABC transporter related [K11085; EC 7.5.2.6]
* FIS3754_17730: ABC transporter related [K11085; EC 7.5.2.6]
* FIS3754_46130: ABC transporter related [K11085; EC 7.5.2.6]
* FIS3754_34360: ABC transporter related [K18889]
* FIS3754_28550: ABC transporter related [K18890]
* FIS3754_32020: cyclic nucleotide-regulated ABC bacteriocin/lantibiotic exporter [K11004]
* FIS3754_32790: cyclic nucleotide-regulated ABC bacteriocin/lantibiotic exporter [K11004]
* FIS3754_35540: heterocyst differentiation protein HetC [K11004]
* FIS3754_45560: toxin secretion ABC transporter [K11004]
* FIS3754_17430: cyclic peptide transporter [K06160]
* FIS3754_22440: cyclic peptide transporter [K06160]
